Organism: Ovis aries

Receptors in cell-cell communication lists:
1. ENSOARG00020000587: listed by ConnectomeDB2025; inferred from the human pair; PMID 15187158, 22020332, 23602662, 23691022

Ligand: CD200